Tryptophan metabolism in Prevotellaceae bacterium Marseille P2826
Subsystem of AGORA2 Prevotellaceae bacterium Marseille P2826, a genome-scale metabolic model of Prevotellaceae bacterium Marseille P2826, version 2.01. It holds 5 reactions and 2 genes.
Reactions are grouped by the subsystem they have in other AGORA2 strains.

1. anthranilate synthase (ANS), EC 4.1.3.27
   chorismate + L-glutamine -> anthranilate + L-glutamate + H+ + Pyruvate  (cytoplasm)
   Genes: BQ2633_RS00430

2. anthranilate synthase 2 (ANS2), EC 4.1.3.27
   chorismate + Ammonium -> anthranilate + H2O + H+ + Pyruvate  (cytoplasm)
   Genes: BQ2633_RS00430

3. tryptophan synthase (indoleglycerol phosphate) (TRPS1), EC 4.2.1.20
   C-(3-Indolyl)-glycerol 3-phosphate + L-serine -> Glyceraldehyde 3-phosphate + H2O + L-tryptophan  (cytoplasm)
   Genes: BQ2633_RS00435

4. (1S,2R)-1-C-(indol-3-yl)glycerol 3-phosphate (TRPS3r), EC 4.2.1.20
   C-(3-Indolyl)-glycerol 3-phosphate <-> Glyceraldehyde 3-phosphate + Indole  (cytoplasm)
   Genes: BQ2633_RS00435

5. tryptophan synthase (indole) (TRPS2), EC 4.2.1.122, 4.2.1.20
   Indole + L-serine -> H2O + L-tryptophan  (cytoplasm)
   Genes: BQ2633_RS00435